Pathway: Biotin metabolism - Halobacterium salinarum NRC-1
KEGG pathway hal00780
Organism: Halobacterium salinarum NRC-1 (Prokaryotes > Archaea > Methanobacteriota > Halobacterium)
Genes are placed on KEGG's reference pathway by orthology. The organism may not use every step.
Class: Metabolism > Metabolism of cofactors and vitamins

## Reactions
  3-Ketoglutaryl-[acp] methyl ester => 3-Hydroxyglutaryl-[acp] methyl ester. 3-Ketoglutaryl-[acp] methyl ester + NADPH + H+ <=> 3-Hydroxyglutaryl-[acp] methyl ester + NADP+ (R10116, EC 1.1.1.100). Catalysed by 3-oxoacyl-[acyl-carrier protein] reductase: oxrA (VNG_2158G).
  3-Ketopimeloyl-[acp] methyl ester => 3-Hydroxypimeloyl-[acp] methyl ester. 3-Ketopimeloyl-[acp] methyl ester + NADPH + H+ <=> 3-Hydroxypimeloyl-[acp] methyl ester + NADP+ (R10120, EC 1.1.1.100). Catalysed by 3-oxoacyl-[acyl-carrier protein] reductase: oxrA.
